EMBL GEMs Prauserella marina DSM 45268: Alternate Carbon Metabolism
Organism: Prauserella marina DSM 45268
112 reactions and 132 genes.
The model file names no subsystems; reactions are grouped by the subsystem or pathway that their identifiers have in BiGG, VMH, KEGG or MetaCyc, so a group may be only a fragment of its pathway.

reaction | equation | compartment | EC | gene rule | PMID
2-dehydro-D-gluconate reductase (NADH) | H+ + NADH + 2-Dehydro-D-gluconate -> D-Gluconate + NAD+ | cytosol | - | WP_091807599.1 | -
5-dehydro-D-gluconate reductase | 5-Dehydro-D-gluconate + H+ + NADPH <-> D-Gluconate + NADP+ | cytosol | 1.1.1.69 | WP_091796080.1 | -
Gluconokinase | ATP + D-Gluconate -> 6-Phospho-D-gluconate + ADP + H+ | cytosol | 2.7.1.12 | WP_091796085.1 | -
2-dehydro-D-gluconate reductase (NADPH) | H+ + NADPH + 2-Dehydro-D-gluconate -> D-Gluconate + NADP+ | cytosol | 1.1.1.215 | WP_091807599.1 | -
2hh24dd hydratase | H2O + 2-Hydroxyhepta-2-4-dienedioate -> 2,4-Dihydroxyhept-2-enedioate | cytosol | - | WP_091799626.1 or WP_091804987.1 | -
2,4-dihydroxyhept-2-ene-1,7-dioic acid aldolase | 2,4-Dihydroxyhept-2-enedioate -> Pyruvate + Succinic semialdehyde | cytosol | 4.1.2.52 | WP_091797389.1 | -
2-dehydro-3-deoxy-6-phosphogalactonate aldolase | 2-Dehydro-3-deoxy-D-galactonate 6-phosphate <-> Glyceraldehyde 3-phosphate + Pyruvate | cytosol | 4.1.2.55 | WP_091808402.1 | -
Methylisocitrate lyase | Methylisocitrate <-> Pyruvate + Succinate | cytosol | 4.1.3.30 | WP_091808940.1 | -
3-hydroxycinnamate hydroxylase | 3-hydroxycinnamic acid + H+ + NADH + O2 -> 2,3-dihydroxicinnamic acid + H2O + NAD+ | cytosol | 1.14.13.127 | WP_091808613.1 or WP_091810034.1 | -
2,3-dihydroxycinnamate 1,2-dioxygenase | 2,3-dihydroxicinnamic acid + O2 -> H+ + 2-hydroxy-6-ketononatrienedioate | cytosol | 1.13.11.16 | WP_091810037.1 | -
2-hydroxy-6-ketononotrienedioate hydrolase | H2O + 2-hydroxy-6-ketononatrienedioate -> Fumarate + H+ + 2-Oxopent-4-enoate | cytosol | 3.7.1.14 | WP_091810260.1 | -
2-oxopent-4-enoate hydratase | H2O + 2-Oxopent-4-enoate -> 4-Hydroxy-2-oxopentanoate | cytosol | 4.2.1.80 | WP_091799626.1 or WP_091804987.1 | -
4-hydroxy-2-oxopentanoate aldolase | 4-Hydroxy-2-oxopentanoate -> Acetaldehyde + Pyruvate | cytosol | 4.1.3.39 | WP_091808594.1 | -
Aldehyde dehydrogenase (acetaldehyde, NAD) | Acetaldehyde + H2O + NAD+ -> Acetate + 2 H+ + NADH | cytosol | 1.2.1.5 | WP_091797325.1 or WP_091797751.1 or WP_091805841.1 or WP_091808746.1 or WP_091810808.1 | -
3-(3-hydroxy-phenyl)propionate hydroxylase | 3-(3-hydroxy-phenyl)propionate + H+ + NADH + O2 -> 3-(2,3-Dihydroxyphenyl)propanoate + H2O + NAD+ | cytosol | 1.14.13.127 | WP_091808613.1 or WP_091810034.1 | -
2,3-dihydroxypheylpropionate 1,2-dioxygenase | 3-(2,3-Dihydroxyphenyl)propanoate + O2 -> H+ + 2-Hydroxy-6-oxonona-2,4-diene-1,9-dioate | cytosol | 1.13.11.16 | WP_091810037.1 | -
2-hydroxy-6-ketonona-2,4-dienedioic acid hydrolase | H2O + 2-Hydroxy-6-oxonona-2,4-diene-1,9-dioate -> H+ + 2-Oxopent-4-enoate + Succinate | cytosol | 3.7.1.14 | WP_091810260.1 | -
N-acetylmuramate 6-phosphate hydrolase | N-acetylmuramate 6-phosphate + H2O -> N-Acetyl-D-glucosamine 6-phosphate + D-Lactate | cytosol | 4.2.1.126 | WP_091803813.1 | -
N-acetylglucosamine-6-phosphate deacetylase | N-Acetyl-D-glucosamine 6-phosphate + H2O -> Acetate + D-Glucosamine 6-phosphate | cytosol | 3.5.1.25 | WP_091806576.1 | -
Glucosamine-6-phosphate deaminase | D-Glucosamine 6-phosphate + H2O -> D-Fructose 6-phosphate + Ammonium | cytosol | 3.5.99.6 | - | -
Mannose-6-phosphate isomerase | D-Mannose 6-phosphate <-> D-Fructose 6-phosphate | cytosol | 5.3.1.8 | WP_091807204.1 or WP_091807717.1 or WP_091809480.1 | -
N-acetylmannosamine 6-phosphate epimerase | N-Acetyl-D-mannosamine 6-phosphate <-> N-Acetyl-D-glucosamine 6-phosphate | cytosol | 5.1.3.9 | - | -
N-Acetylneuraminate lyase | N-Acetylneuraminate -> N-Acetyl-D-mannosamine + Pyruvate | cytosol | 4.1.3.3 | - | -
N-acetyl-D-mannosamine kinase | N-Acetyl-D-mannosamine + ATP -> N-Acetyl-D-mannosamine 6-phosphate + ADP + H+ | cytosol | 2.7.1.60 | - | -
Adenosine hydrolase | Adenosine + H2O -> Adenine + D-Ribose | cytosol | 3.2.2.8 | WP_091807284.1 | -
Ribokinase | ATP + D-Ribose -> ADP + H+ + Alpha-D-Ribose 5-phosphate | cytosol | 2.7.1.15 | WP_091797119.1 or WP_091805940.1 or WP_091806635.1 | -
Alcohol dehydrogenase (methanol) | Methanol + NAD+ <-> Formaldehyde + H+ + NADH | cytosol | 1.1.1.244 | WP_091799631.1 | -
Alcohol dehydrogenase (glycerol) | D-Glyceraldehyde + H+ + NADH <-> Glycerol + NAD+ | cytosol | 1.1.1.72 | WP_091799631.1 or WP_091805909.1 or WP_091807860.1 | -
Glycerol kinase | ATP + Glycerol -> ADP + Glycerol 3-phosphate + H+ | cytosol | 2.7.1.30 | WP_091810542.1 | -
Alcohol dehydrogenase (butanol) | NAD+ + Butanol <-> Butanal + H+ + NADH | cytosol | 1.1.1, 1.1.1.- | WP_091799631.1 | -
Aldehyde dehydrogenase (butanal, NAD) | Butanal + H2O + NAD+ -> Butyrate (n-C4:0) + 2 H+ + NADH | cytosol | - | WP_091810808.1 | -
Aldehyde dehydrogenase (phenylacetaldehyde, NAD) | H2O + NAD+ + Phenylacetaldehyde <-> 2 H+ + NADH + Phenylacetic acid | cytosol | 1.2.1.5 | WP_091795124.1 or WP_091807134.1 | -
Phenylacetate-CoA ligase | ATP + CoA + Phenylacetic acid -> AMP + Phenylacetyl-CoA + Diphosphate | cytosol | 6.2.1.30 | WP_091803119.1 or WP_091803617.1 | -
Ring 1,2-phenylacetyl-CoA epoxidase (NADPH) | H+ + NADPH + O2 + Phenylacetyl-CoA -> H2O + NADP+ + Ring 1,2-epoxyphenylacetyl-CoA | cytosol | - | WP_091803128.1 and WP_091803131.1 and WP_091803133.1 and WP_091803136.1 and WP_091803139.1 | -
Ring 1,2-epoxyphenylacetyl-CoA isomerase (oxepin-CoA forming) | Ring 1,2-epoxyphenylacetyl-CoA <-> 2-oxepin-2(3H)-ylideneacetyl-CoA | cytosol | - | WP_091810431.1 | -
Oxepin-CoA hydrolase/ 3-oxo-5,6-dehydrosuberyl-CoA semialdehyde dehydrogenase (NADP+) | 2-oxepin-2(3H)-ylideneacetyl-CoA + 2 H2O + NADP+ -> 3-oxo-5,6-dehydrosuberyl-CoA + 2 H+ + NADPH | cytosol | - | WP_091803126.1 | -
3-oxo-5,6-dehydrosuberyl-CoA thiolase | 3-oxo-5,6-dehydrosuberyl-CoA + CoA -> 2,3-dehydroadipyl-CoA + Acetyl-CoA | cytosol | 2.3.1.223 | WP_091795062.1 and WP_091810431.1 | -
2,3-dehydroadipyl-CoA hydratase | 2,3-dehydroadipyl-CoA + H2O <-> (3S)-3-Hydroxyadipyl-CoA | cytosol | 4.2.1.17 | WP_091795970.1 or WP_091796100.1 or WP_091799525.1 | -
3-hydroxyadipyl-CoA dehydrogenase (NAD+) | (3S)-3-Hydroxyadipyl-CoA + NAD+ <-> H+ + NADH + 3-Oxoadipyl-CoA | cytosol | 1.1.1.35 | WP_091797242.1 | -
Acetyl-CoA:hexanoate-CoA transferase | Acetyl-CoA + Hexanoate (n-C6:0) -> Acetate + Hexanoyl-CoA (n-C6:0CoA) | cytosol | 2.8.3.8 | - | -
Allantoate amidohydrolase | Allantoate + 2 H+ + 2 H2O -> CO2 + 2 Ammonium + (-)-Ureidoglycolate | cytosol | 3.5.3.9 | WP_091810758.1 | -
L-arabinose isomerase | L-Arabinose <-> L-Ribulose | cytosol | 5.3.1.4 | - | -
L-ribulokinase (L-ribulose) | ATP + L-Ribulose -> ADP + H+ + L-Ribulose 5-phosphate | cytosol | 2.7.1.16 | WP_091808997.1 | -
L-ribulose-phosphate 4-epimerase | L-Ribulose 5-phosphate <-> D-Xylulose 5-phosphate | cytosol | 5.1.3.4 | WP_091797352.1 | -
Arginine deiminase | L-Arginine + H2O -> L-Citrulline + Ammonium | cytosol | 3.5.3.6 | WP_091801120.1 or WP_091801905.1 | -
3,5-cyclic-nucleotide phosphodiesterase | H2O + Cyclic diguanosine monophosphate -> H+ + 5-Phosphoguanylyl(3->5)guanosine | cytosol | - | WP_091802033.1 or WP_091805450.1 or WP_091807000.1 or WP_091807620.1 or WP_091808630.1 or WP_091809717.1 or WP_091810135.1 | -
Cytidine hydrolase | Cytidine + H2O -> Cytosine + D-Ribose | cytosol | 3.2.2.8 | WP_091807284.1 | -
Deoxyribokinase | ATP + Deoxyribose -> 2-Deoxy-D-ribose 5-phosphate + ADP + H+ | cytosol | 2.7.1.15 | WP_091797119.1 or WP_091806635.1 | -
Deoxyribose-phosphate aldolase | 2-Deoxy-D-ribose 5-phosphate -> Acetaldehyde + Glyceraldehyde 3-phosphate | cytosol | 4.1.2.4 | WP_091810807.1 | -
D(-)-tartrate dehydratase | D-tartrate -> H2O + Oxaloacetate | cytosol | 4.2.1.81 | WP_091795981.1 | -
2-methylcitrate synthase | H2O + Oxaloacetate + Propanoyl-CoA -> 2-Methylcitrate + CoA + H+ | cytosol | 2.3.3.5 | - | -
2-methylcitrate dehydratase | 2-Methylcitrate -> Cis-2-Methylaconitate + H2O | cytosol | 4.2.1.79 | WP_091808941.1 | -
2-methylisocitrate dehydratase | Cis-2-Methylaconitate + H2O <-> Methylisocitrate | cytosol | 4.2.1.99 | WP_091796943.1 | -
Formyl-CoA Transferase | Formyl-CoA + Oxalate <-> Formate + Oxalyl-CoA | cytosol | 2.8.3.16 | WP_091807929.1 | -
L-galactonate oxidoreductase | L-Galactonate + NAD+ -> H+ + NADH + D-Tagaturonate | cytosol | 1.1.1. | WP_091807141.1 | -
Glucuronate isomerase (D-galacturonate) | D-Galacturonate <-> D-Tagaturonate | cytosol | 5.3.1.12 | - | -
Galactonate dehydratase | D-Galactonate -> 2-Dehydro-3-deoxy-D-galactonate + H2O | cytosol | 4.2.1.6 | WP_091797827.1 or WP_091808402.1 | -
2-dehydro-3-deoxygalactonokinase | 2-Dehydro-3-deoxy-D-galactonate + ATP -> 2-Dehydro-3-deoxy-D-galactonate 6-phosphate + ADP + H+ | cytosol | 2.7.1.58 | - | -
Glucarate dehydratase | D-Glucarate -> 5-Dehydro-4-deoxy-D-glucarate + H2O | cytosol | 4.2.1.40 | WP_091805188.1 | -
5-dehydro-4-deoxyglucarate aldolase | 5-Dehydro-4-deoxy-D-glucarate -> 2-Hydroxy-3-oxopropanoate + Pyruvate | cytosol | 4.1.2.20 | WP_091797389.1 | -
Hydroxypyruvate isomerase | Hydroxypyruvate <-> 2-Hydroxy-3-oxopropanoate | cytosol | 5.3.1.22 | WP_091799977.1 | -
Tartronate semialdehyde reductase | 2-Hydroxy-3-oxopropanoate + H+ + NADH <-> (R)-Glycerate + NAD+ | cytosol | 1.1.1.60 | WP_091799974.1 or WP_091804538.1 | -
Glucuronate isomerase (D-glucuronate) | D-Glucuronate <-> D-Fructuronate | cytosol | 5.3.1.12 | - | -
Mannonate oxidoreductase | D-Mannonate + NAD+ <-> D-Fructuronate + H+ + NADH | cytosol | 1.1.1.57 | WP_091795439.1 | -
Hydroxypyruvate reductase (NADH) | H+ + Hydroxypyruvate + NADH -> (R)-Glycerate + NAD+ | cytosol | 1.1.1.81 | WP_091795049.1 or WP_091807599.1 or WP_091808025.1 | -
Hydroxypyruvate reductase (NADPH) | H+ + Hydroxypyruvate + NADPH -> (R)-Glycerate + NADP+ | cytosol | 1.1.1.81 | WP_091807599.1 | -
L-idonate 5-dehydrogenase | 5-Dehydro-D-gluconate + H+ + NADH <-> L-Idonate + NAD+ | cytosol | 1.1.1.366 | WP_091796077.1 | -
L-indonate 5-dehydrogenase (NADP) | 5-Dehydro-D-gluconate + H+ + NADPH -> L-Idonate + NADP+ | cytosol | 1.1.1.264 | WP_091796077.1 | -
Ketoinositol reductase | Myo-Inositol + NADP+ <-> H+ + NADPH + 2-Inosose | cytosol | - | WP_091800938.1 or WP_091801937.1 | -
B-galactosidase | H2O + Lactose -> D-Galactose + D-Glucose | cytosol | 3.2.1.23 | WP_091807514.1 | -
Galactokinase | ATP + D-Galactose <-> ADP + Alpha-D-Galactose 1-phosphate + H+ | cytosol | 2.7.1.6 | WP_091807995.1 | -
Xylose isomerase | D-Glucose <-> D-Fructose | cytosol | 5.3.1.5 | WP_091808599.1 | -
Hexokinase (D-fructose:ATP) | ATP + D-Fructose -> ADP + D-Fructose 6-phosphate + H+ | cytosol | 2.7.1.4 | WP_091803498.1 | -
B-galactosidase | H2O + Lactose -> D-Galactose + D-Glucose | periplasm | 3.2.1.23 | WP_091803821.1 | -
Malate decarboxylating oxidoreductase (decarboxylating) | D-Malate + NAD+ -> CO2 + NADH + Pyruvate | cytosol | 1.1.1.83 | WP_091806700.1 | -
Maltodextrin phosphorylase (maltoheptaose) | Maltoheptaose + Phosphate <-> D-Glucose 1-phosphate + Maltohexaose | cytosol | 2.4.1.1 | - | -
Maltodextrin phosphorylase (maltopentaose) | Maltopentaose + Phosphate <-> D-Glucose 1-phosphate + Maltotetraose | cytosol | 2.4.1.1 | - | -
Maltodextrin phosphorylase (maltohexaose) | Maltohexaose + Phosphate <-> D-Glucose 1-phosphate + Maltopentaose | cytosol | 2.4.1.1 | - | -
Phosphoglucomutase | D-Glucose 1-phosphate <-> D-Glucose 6-phosphate | cytosol | 5.4.2.5 | WP_091806214.1 or WP_091806946.1 | -
Alpha,alpha-trehalose-phosphate synthase (UDP-forming) | D-Glucose 6-phosphate + UDPglucose -> H+ + Alpha,alpha'-Trehalose 6-phosphate + UDP | cytosol | 2.4.1.15 | WP_091803069.1 | -
Trehalose-phosphatase | H2O + Alpha,alpha'-Trehalose 6-phosphate -> Phosphate + Trehalose | cytosol | 3.1.3.12 | WP_091803869.1 | -
Maltose trehalose isomerase | Trehalose <-> Maltose | cytosol | 5.4.99.16 | - | -
Alpha,alpha-trehalase | H2O + Trehalose -> 2 D-Glucose | cytosol | 3.2.1.28 | - | -
Maltodextrin glucosidase (maltotetraose) | H2O + Maltotetraose -> D-Glucose + Maltotriose | cytosol | - | - | -
Maltodextrin glucosidase (maltotriose) | H2O + Maltotriose -> D-Glucose + Maltose | cytosol | 3.2.1.20 | - | -
Methylmalonyl-CoA mutase | Succinyl-CoA -> (S)-Methylmalonyl-CoA | cytosol | - | WP_091807446.1 | -
Methylmalonyl-CoA epimerase | (R)-Methylmalonyl-CoA <-> (S)-Methylmalonyl-CoA | cytosol | 5.1.99.1 | WP_091798924.1 or WP_091807195.1 | -
Methylmalonyl-CoA mutase | Succinyl-CoA -> (R)-Methylmalonyl-CoA | cytosol | 5.4.99.2 | WP_091794892.1 or WP_091807446.1 or (WP_091803613.1 and WP_091803620.1) or (WP_091810548.1 and WP_091810549.1) | -
D-mannonate hydrolyase | D-Mannonate -> 2-Dehydro-3-deoxy-D-gluconate + H2O | cytosol | 4.2.1.8 | WP_091807076.1 | -
2-dehydro-3-deoxygluconokinase | 2-Dehydro-3-deoxy-D-gluconate + ATP -> 2-Dehydro-3-deoxy-D-gluconate 6-phosphate + ADP + H+ | cytosol | 2.7.1.45 | WP_091797830.1 | -
Phosphoglycolate phosphatase | 2-Phosphoglycolate + H2O -> Glycolate + Phosphate | cytosol | 3.1.3.18 | WP_091799733.1 or WP_091803055.1 or WP_091809344.1 | -
Glycolate oxidase | Glycolate + Ubiquinone-8 -> Glyoxylate + Ubiquinol-8 | cytosol | - | WP_091805924.1 or (WP_091801586.1 and WP_091801589.1 and WP_091801592.1) or (WP_091801589.1 and WP_091801592.1 and WP_091807678.1) | -
Glycolate oxidase | Glycolate + Menaquinone 8 -> Glyoxylate + Menaquinol 8 | cytosol | - | WP_091805924.1 or (WP_091801586.1 and WP_091801589.1 and WP_091801592.1) or (WP_091801589.1 and WP_091801592.1 and WP_091807678.1) | -
Glycolate oxidase | 2-Demethylmenaquinone 8 + Glycolate -> 2-Demethylmenaquinol 8 + Glyoxylate | cytosol | - | WP_091805924.1 or (WP_091801586.1 and WP_091801589.1 and WP_091801592.1) or (WP_091801589.1 and WP_091801592.1 and WP_091807678.1) | -
Phosphomannomutase | D-Mannose 1-phosphate <-> D-Mannose 6-phosphate | cytosol | 5.4.2.8 | WP_091802240.1 or WP_091807717.1 or WP_091809309.1 or WP_091810584.1 | -
Mannose 6-phosphate phosphatase | H2O + D-Mannose 6-phosphate -> D-Mannose + Phosphate | cytosol | - | WP_091810234.1 | -
Phenylpropanoate Dioxygenase | H+ + NADH + O2 + Phenylpropanoate -> Cis-3-(3-carboxyethyl)-3,5-cyclohexadiene-1,2-diol + NAD+ | cytosol | 1.14.12.19 | (WP_091797328.1 and WP_091797331.1 and WP_091809329.1 and WP_091809331.1) or (WP_091797328.1 and WP_091798952.1 and WP_091809329.1 and WP_091810047.1) or (WP_091797328.1 and WP_091809329.1 and WP_091809331.1 and WP_091810047.1) | -
2,3-dihydroxyphenylpropionate dehydrogenase | Cis-3-(3-carboxyethyl)-3,5-cyclohexadiene-1,2-diol + NAD+ -> 3-(2,3-Dihydroxyphenyl)propanoate + H+ + NADH | cytosol | 1.3.1.87 | WP_091797336.1 | -
L-rhamnose isomerase | L-Rhamnose <-> L-Rhamnulose | cytosol | 5.3.1.14 | WP_091805468.1 | -
Rhamnulokinase | ATP + L-Rhamnulose -> ADP + H+ + L-Rhamnulose 1-phosphate | cytosol | 2.7.1.5 | WP_091805462.1 | -
Rhamnulose-1-phosphate aldolase | L-Rhamnulose 1-phosphate <-> Dihydroxyacetone phosphate + L-Lactaldehyde | cytosol | 4.1.2.19 | - | -
Lactaldehyde dehydrogenase | H2O + L-Lactaldehyde + NAD+ -> 2 H+ + L-Lactate + NADH | cytosol | 1.2.1.22 | WP_091807860.1 or WP_091808746.1 or WP_091810808.1 | -
Lacaldehyde reductase (S-propane-1,2-diol forming) | H+ + L-Lactaldehyde + NADH <-> (S)-Propane-1,2-diol + NAD+ | cytosol | 1.1.1.77 | WP_091795432.1 | -
Taurine dioxygenase | 2-Oxoglutarate + O2 + Taurine -> Aminoacetaldehyde + CO2 + H+ + Sulfite + Succinate | cytosol | 1.14.11.17 | WP_091801043.1 or WP_091808704.1 | -
UDPglucose 4-epimerase | UDPglucose <-> UDPgalactose | cytosol | 5.1.3.2 | WP_091801766.1 or WP_091801916.1 or WP_091803454.1 or WP_091807689.1 or WP_091807707.1 or WP_091807878.1 or WP_091808836.1 | -
Uridine hydrolase | H2O + Uridine -> D-Ribose + Uracil | cytosol | 3.2.2.3 | WP_091807284.1 | -
3-methyl-2-oxopentanoate dehydrogenase (ferredoxin) | (S)-3-Methyl-2-oxopentanoate + CoA + Ferredoxin (oxidized form 4:2) <-> CO2 + H+ + 2-Methylbutanoyl-CoA + Ferredoxin (reduced form 4:2) | cytosol | - | - | -
Xylose isomerase | D-Xylose <-> D-Xylulose | cytosol | 5.3.1.5 | WP_091808599.1 | -
Xylulokinase | ATP + D-Xylulose -> ADP + H+ + D-Xylulose 5-phosphate | cytosol | 2.7.1.17 | WP_091797004.1 or WP_091799190.1 or WP_091802271.1 or WP_091808997.1 | -
Acetate-CoA ligase (ADP-forming) | ATP + CoA + Propionate (n-C3:0) -> ADP + Phosphate + Propanoyl-CoA | cytosol | 6.2.1.13 | WP_091801456.1 | -
Phosphate acetyltransferase | Phosphate + Propanoyl-CoA -> CoA + Propanoyl phosphate | cytosol | 2.3.1.8 | - | -
Propionate kinase | ADP + Propanoyl phosphate <-> ATP + Propionate (n-C3:0) | cytosol | 2.7.2.15 | WP_091801984.1 | -

Genes: WP_091807599.1, WP_091799626.1, WP_091804987.1, WP_091808613.1, WP_091810034.1, WP_091796080.1, WP_091801456.1, WP_091803813.1, WP_091807284.1, WP_091806576.1, WP_091799631.1, WP_091805909.1, WP_091807860.1, WP_091795124.1, WP_091807134.1, WP_091797325.1, WP_091797751.1, WP_091805841.1, WP_091808746.1, WP_091810808.1, WP_091810758.1, WP_091801120.1, WP_091801905.1, WP_091802033.1, WP_091805450.1, WP_091807000.1, WP_091807620.1, WP_091808630.1, WP_091809717.1, WP_091810135.1, WP_091797830.1, WP_091808402.1, WP_091795970.1, WP_091796100.1, WP_091799525.1, WP_091810037.1, WP_091797389.1, WP_091797336.1, WP_091797119.1, WP_091806635.1, WP_091810807.1, WP_091795981.1, WP_091807929.1, WP_091807141.1, WP_091797827.1, WP_091807995.1, WP_091805188.1, WP_091805924.1, WP_091801586.1, WP_091801589.1, WP_091801592.1, WP_091807678.1, WP_091810542.1, WP_091796085.1, WP_091797242.1, WP_091803498.1, WP_091810260.1, WP_091808594.1, WP_091799977.1, WP_091795049.1, WP_091808025.1, WP_091796077.1, WP_091800938.1, WP_091801937.1, WP_091807514.1, WP_091803821.1, WP_091795432.1, WP_091806700.1, WP_091807204.1, WP_091807717.1, WP_091809480.1, WP_091795439.1, WP_091808941.1, WP_091808940.1, WP_091796943.1, WP_091798924.1, WP_091807195.1, WP_091807446.1, WP_091794892.1, WP_091803613.1, WP_091803620.1, WP_091810548.1, WP_091810549.1, WP_091810234.1, WP_091807076.1, WP_091803126.1, WP_091795062.1, WP_091810431.1, WP_091803128.1, WP_091803131.1, WP_091803133.1, WP_091803136.1, WP_091803139.1, WP_091803119.1, WP_091803617.1, WP_091799733.1, WP_091803055.1, WP_091809344.1, WP_091806214.1, WP_091806946.1, WP_091802240.1, WP_091809309.1, WP_091810584.1, WP_091801984.1, WP_091797328.1, WP_091797331.1, WP_091809329.1, WP_091809331.1, WP_091798952.1, WP_091810047.1, WP_091805940.1, WP_091808997.1, WP_091797352.1, WP_091805468.1, WP_091805462.1, WP_091801043.1, WP_091808704.1, WP_091803869.1, WP_091803069.1, WP_091799974.1, WP_091804538.1, WP_091801766.1, WP_091801916.1, WP_091803454.1, WP_091807689.1, WP_091807707.1, WP_091807878.1, WP_091808836.1, WP_091808599.1, WP_091797004.1, WP_091799190.1, WP_091802271.1